Protoheme biosynthesis in Marinobacter salinexigens

Class: Porphyrin-containing compound metabolism. Proteins placed by automatic annotation (unreviewed entries).

Sub-pathway: protoheme from protoporphyrin-IX
Step 1 of 1: protoporphyrin ferrochelatase (EC 4.98.1.1); coproporphyrin ferrochelatase (EC 4.99.1.9). Genes: hemH (FWJ25_07295, A0A5B0VM12)
  heme b + 2 H(+) = protoporphyrin IX + Fe(2+) [RHEA:22584]
  Fe-coproporphyrin III + 2 H(+) = coproporphyrin III + Fe(2+) [RHEA:49572]

Not placed at a step:
Other members. Genes: FWJ25_14440 (A0A5B0VCT5)
